L-leucine biosynthesis in Erythrobacter litoralis HTCC2594

Class: Amino-acid biosynthesis. Proteins placed by automatic annotation (unreviewed entries).

Sub-pathway: L-leucine from 3-methyl-2-oxobutanoate
Step 1 of 4: 2-isopropylmalate synthase (EC 2.3.3.13). Genes: leuA (ELI_05465, Q2NAV6)
  3-methyl-2-oxobutanoate + acetyl-CoA + H2O = (2S)-2-isopropylmalate + CoA + H(+) [RHEA:21524]
Step 2 of 4: 3-isopropylmalate dehydratase (EC 4.2.1.33). Genes: leuC (ELI_03310, Q2NC37)
  (2R,3S)-3-isopropylmalate = (2S)-2-isopropylmalate [RHEA:32287]
Step 3 of 4: 3-isopropylmalate dehydrogenase (EC 1.1.1.85). Genes: leuB (ELI_08335, Q2N982)
  (2R,3S)-3-isopropylmalate + NAD(+) = 4-methyl-2-oxopentanoate + CO2 + NADH [RHEA:32271]
Step 4 of 4: branched-chain-amino-acid transaminase (EC 2.6.1.42). Genes: ELI_08370 (Q2N975)
  L-leucine + 2-oxoglutarate = 4-methyl-2-oxopentanoate + L-glutamate [RHEA:18321]
  L-valine + 2-oxoglutarate = 3-methyl-2-oxobutanoate + L-glutamate [RHEA:24813]
  L-isoleucine + 2-oxoglutarate = (S)-3-methyl-2-oxopentanoate + L-glutamate [RHEA:24801]
